EMBL GEMs Sulfitobacter guttiformis KCTC 32187: genome-scale metabolic model of Sulfitobacter guttiformis KCTC 32187
Built automatically with CarveMe from the RefSeq genome (Machado et al. 2018, PMID 30192979).

The model has 1637 reactions, 1184 metabolites and 807 genes. Metabolites by compartment: cytosol 843, periplasm 184, extracellular space 157.
The model file names no subsystems; reactions are grouped by the subsystem or pathway that their identifiers have in BiGG, VMH, KEGG or MetaCyc, so a group may be only a fragment of its pathway.

Subsystems (reactions, genes):
- Exchange and demand reactions: 157, 0
- Cell Envelope Biosynthesis: 134, 49
- Transport, Inner Membrane: 117, 67
- Cofactor and Prosthetic Group Biosynthesis: 115, 99
- Glycerophospholipid metabolism: 108, 17
- Nucleotide Salvage Pathway: 95, 52
- Alternate Carbon Metabolism: 81, 71
- Transport, Outer Membrane Porin: 73, 3
- Membrane Lipid Metabolism: 58, 39
- Transport: 55, 48
- Arginine and proline metabolism: 36, 32
- Inorganic Ion Transport and Metabolism: 32, 25
- PHAs Metabolism: 24, 3
- Transport, extracellular: 20, 16
- Purine and Pyrimidine Biosynthesis: 20, 19
- Tyrosine, Tryptophan, and Phenylalanine Metabolism: 20, 26
- Valine, leucine, and isoleucine metabolism: 19, 23
- Transport, Outer Membrane: 18, 6
- Methionine Metabolism: 18, 12
- Glycolysis / Gluconeogenesis: 17, 21
- Lysine metabolism: 16, 11
- Murein Recycling: 16, 21
- Reactions with no subsystem: 16, 10
- Lipopolysaccharide Biosynthesis / Recycling: 15, 12
- Oxidative Phosphorylation: 14, 18
- Threonine and Lysine Metabolism: 13, 17
- Pentose phosphate pathway: 13, 10
- Histidine metabolism: 12, 14
- Folate Metabolism: 11, 9
- Murein Biosynthesis: 11, 9
- Pyruvate metabolism: 10, 14
- Glycine and Serine Metabolism: 10, 11
- Membrane Metabolism: 10, 1
- Citric Acid Cycle: 9, 10
- Cysteine Metabolism: 9, 15
- Nitrogen metabolism: 9, 10
- 4 hydroxyphenylacetate catabolism: 7, 4
- Tyrosine metabolism: 7, 6
- Nucleotides and nucleic acids: 7, 6
- Aromatic Compound degradation: 7, 4
- Carbohydrates and related molecules: 7, 4
- Aromatic Compounds Degradation, B Ketoadipate pathway: 6, 6
- Lipids: 6, 3
- Amino acids and related molecules: 6, 5
- Amino Acid Metabolism: 5, 5
- Methylglyoxal Metabolism: 5, 6
- Polyprenyl Metabolism: 5, 2
- Valine, leucine and isoleucine degradation: 5, 2
- Central Metabolism: 5, 6
- Anaplerotic Reactions: 5, 7
- NAD Metabolism: 5, 3
- Alanine and Aspartate Metabolism: 4, 9
- Fatty Acid Metabolism: 4, 1
- Fatty acid synthesis: 4, 2
- Glutamate metabolism: 4, 7
- Fatty Acid Degradation: 3, 5
- Riboflavin metabolism: 3, 4
- Vitamins and Cofactor Biosynthesis: 3, 3
- Propanoate metabolism: 3, 3
- Butanoate metabolism: 3, 1
- Lysine biosynthesis: 3, 2
- Nucleotide Metabolism: 3, 3
- TCA cycle: 3, 6
- Redox Metabolism: 3, 3
- Sulfur metabolism: 3, 1
- Putative Transporters: 3, 0
- Pyrimidine metabolism: 3, 3
- Pyrimidine catabolism: 3, 3
- Fatty acid activation: 3, 5
- Fructose and mannose metabolism: 3, 2
- Galactose metabolism: 3, 0
- Glyoxylate and dicarboxylate metabolism: 3, 4
- Glyoxylate Metabolism: 3, 3
- Glycine, serine, alanine, and threonine metabolism: 3, 3
- Phenylalanine metabolism: 3, 6
- Nucleotides: 2, 2
- Glycerolipid metabolism: 2, 2
- 1 2 Propanediol Catabolism: 2, 1
- Glycine, serine and threonine metabolism: 2, 1
- Alternate Carbon and Nitrogen source, Amines and Polyamines Metabolism: 2, 2
- Glycerolipid Synthesis: 2, 1
- Other Amino Acid Metabolism: 2, 4
- Glutathione metabolism: 2, 3
- Energy Metabolism: 2, 1
- Biomass and maintenance functions: 2, 3
- Gluconeogenesis: 2, 2
- Respiration: 2, 2
- Pentose and glucuronate interconversions: 2, 2
- Benzoate degradation: 1, 2
- Carbohydrate Metabolism: 1, 0
- Purine metabolism (De novo): 1, 2
- IMP Biosynthesis: 1, 2
- Stickland Reaction: 1, 1
- beta-Alanine metabolism: 1, 0
- Phenylacetyl-CoA pathway: 1, 3
- Methane metabolism: 1, 3
- Phosphate and sulfur: 1, 0
- Membrane bioenergetics: 1, 0
- Photosynthesis: 1, 0
- Glycolysis: 1, 0
- One carbon pool by folate: 1, 2
- Purine metabolism: 1, 1
- Terpenoid backbone biosynthesis: 1, 1
- Citrate cycle (TCA cycle): 1, 0
- Fatty acid elongation: 1, 2
- Channel-type facilitator: 1, 5
- Starch and sucrose metabolism: 1, 0
- Inositol phosphate metabolism: 1, 2
- Inositol Metabolism: 1, 1
- Other: 1, 0
- Folate biosynthesis: 1, 0
- Vitamin B6 metabolism: 1, 1
- Pyridoxine Metabolism: 1, 1
- Secondary transporters: 1, 0
- Alanine, aspartate and glutamate metabolism: 1, 1
- Oxidoreduction of electron transfer metabolites: 1, 1
- SUCC transport: 1, 1
- Cofactor and Prosthetic Group Metabolism: 1, 3
- ATP-driven transport: 1, 5
- Thiamine metabolism: 1, 1
- Tryptophan metabolism: 1, 6
- UREA CYCLE: 1, 7
- Transport, ABC system: 1, 5
- Aromatic Compounds Degradation, Toluene Pathway: 1, 0

Biomass reaction Biomass reaction: 0.000215957 10-Formyltetrahydrofolate + 0.497466 L-Alanine + 0.000215957 S-Adenosyl-L-methionine + 0.286451 L-Arginine + 0.233442 L-Asparagine + 0.233442 L-Aspartate + 52.4155 ATP + 0.00504062 Calcium + 0.00504062 Chloride + 0.000557809 Coenzyme A + 9.68419e-05 Co2+ + 0.129292 CTP + 0.000686609 Cu2+ + 0.0886878 L-Cysteine + 0.0253397 DATP + 0.0261638 DCTP + 0.0261638 DGTP + 0.0253397 DTTP + 0.000215957 Flavin adenine dinucleotide oxidized + 0.00650293 Fe2+ + 0.00756142 Fe3+ + 0.254849 L-Glutamine + 0.254849 L-Glutamate + 0.59329 Glycine + 0.208303 GTP + 47.0666 H2O + 0.0917461 L-Histidine + 0.281354 L-Isoleucine + 0.189029 Potassium + 0.436303 L-Leucine + 0.332324 L-Lysine + 0.148832 L-Methionine + 0.00840103 Magnesium + 0.000215957 5,10-Methylenetetrahydrofolate + 0.000669178 Mn2+ + 9.68419e-05 Menaquinol 8 + 0.00177318 Nicotinamide adenine dinucleotide + 0.000432883 Nicotinamide adenine dinucleotide phosphate + 0.179414 L-Phenylalanine + 0.214074 L-Proline + 0.000215957 Pyridoxal 5'-phosphate + 0.000215957 Riboflavin + 0.208977 L-Serine + 0.004201 Sulfate + 0.000215957 5,6,7,8-Tetrahydrofolate + 0.000215957 Thiamine diphosphate + 0.245675 L-Threonine + 0.0550478 L-Tryptophan + 0.133541 L-Tyrosine + 0.0968419 Undecaprenyl-diphospho-N-acetylmuramoyl-(N-acetylglucosamine)-L-ala-D-glu-meso-2,6-diaminopimeloyl-D-ala-D-ala + 0.139553 UTP + 0.409798 L-Valine + 0.000330231 Zinc => 52.2462 ADP + 52.2462 H+ + 52.242 Phosphate + 0.749462 Diphosphate